UDP-N-acetyl-alpha-D-glucosamine biosynthesis in Pontibacterium sinense

Class: Nucleotide-sugar biosynthesis. Proteins placed by automatic annotation (unreviewed entries).

Sub-pathway: UDP-N-acetyl-alpha-D-glucosamine from N-acetyl-alpha-D-glucosamine 1-phosphate
Step 1 of 1: UDP-N-acetylglucosamine diphosphorylase (EC 2.7.7.23); glucosamine-1-phosphate N-acetyltransferase (EC 2.3.1.157). Genes: glmU (IOQ59_20235, A0A8J7FNJ4)
  N-acetyl-alpha-D-glucosamine 1-phosphate + UTP + H(+) = UDP-N-acetyl-alpha-D-glucosamine + diphosphate [RHEA:13509]
  alpha-D-glucosamine 1-phosphate + acetyl-CoA = N-acetyl-alpha-D-glucosamine 1-phosphate + CoA + H(+) [RHEA:13725]
